AGORA2 Enterococcus gallinarum ERR2221362: Reactions with no subsystem
Organism: Enterococcus gallinarum ERR2221362
13 reactions and 14 genes.

1. ATP synthase (four protons for one ATP) (ATPS4), EC 3.6.3.14
   ADP [cytosol] + 4 H+ [extracellular space] + phosphate [cytosol] -> ATP [cytosol] + H2O [cytosol] + 3 H+ [cytosol]
   Genes: ERR2221362.contigs.RAST.CDS.31 and unknown genes and ERR2221362.contigs.RAST.CDS.32 and ERR2221362.contigs.RAST.CDS.34 and unknown gene and ERR2221362.contigs.RAST.CDS.33 and unknown gene and ERR2221362.contigs.RAST.CDS.35
   MetaNetX MNXR81785

2. cytochrome oxidase bd (ubiquinol-8: 2 protons) (CYTBD), EC 1.10.3.14
   2 H+ [cytosol] + 0.5 O2 [cytosol] + Ubiquinol-8 [cytosol] -> H2O [cytosol] + 2 H+ [extracellular space] + Ubiquinone-8 [cytosol]
   Genes: ((ERR2221362.contigs.RAST.CDS.632 or ERR2221362.contigs.RAST.CDS.206) and (ERR2221362.contigs.RAST.CDS.631 or ERR2221362.contigs.RAST.CDS.205)) or unknown genes and ERR2221362.contigs.RAST.CDS.204 and unknown genes and ERR2221362.contigs.RAST.CDS.203)
   MetaNetX MNXR55178

3. frdo (FRDO), EC 1.18.1.2
   Reduced ferredoxin + NADP+ -> Oxidized ferredoxin + H+ + NADPH  (cytosol)

4. hydrogen:ferredoxin oxidoreductase (HYD4), EC 1.12.7.2
   Reduced ferredoxin -> Oxidized ferredoxin + Hydrogen  (cytosol)

5. hydrogenase (ubiquinone-8: 2 protons) (HYD1), EC 1.12.99.6
   Hydrogen [cytosol] + 2 H+ [cytosol] + Ubiquinone-8 [cytosol] -> 2 H+ [extracellular space] + Ubiquinol-8 [cytosol]
   Genes: unknown genes and (ERR2221362.contigs.RAST.CDS.206 or ERR2221362.contigs.RAST.CDS.632)
   MetaNetX MNXR69266

6. NADH dehydrogenase (ubiquinone-8 ) (NADH5), EC 1.6.5.3
   H+ + NADH + Ubiquinone-8 -> NAD+ + Ubiquinol-8  (cytosol)
   Genes: ERR2221362.contigs.RAST.CDS.1229 or ERR2221362.contigs.RAST.CDS.200
   MetaNetX MNXR83430

7. NADH dehydrogenase (ubiquinone-8 & 3.5 protons) (NADH6), EC 1.6.5.3
   4.5 H+ [cytosol] + NADH [cytosol] + Ubiquinone-8 [cytosol] -> 3.5 H+ [extracellular space] + NAD+ [cytosol] + Ubiquinol-8 [cytosol]
   Genes: ERR2221362.contigs.RAST.CDS.936
   MetaNetX MNXR83431

8. NADH dehydrogenase (demethylmenaquinone-8 & 2.8 protons) (NADH8), EC 1.6.5.3
   2-Demethylmenaquinone 8 [cytosol] + 3.8 H+ [cytosol] + NADH [cytosol] -> 2-Demethylmenaquinol 8 [cytosol] + 2.8 H+ [extracellular space] + NAD+ [cytosol]
   Genes: ERR2221362.contigs.RAST.CDS.936
   MetaNetX MNXR69517

9. NADH dehydrogenase (demethylmenaquinone-8 & 0 protons) (NADH9), EC 1.6.5.3
   2-Demethylmenaquinone 8 + H+ + NADH -> 2-Demethylmenaquinol 8 + NAD+  (cytosol)
   Genes: ERR2221362.contigs.RAST.CDS.200 or ERR2221362.contigs.RAST.CDS.1229
   MetaNetX MNXR26765

10. cytochrome oxidase bd (menaquinol-8: 2 protons) (CYTBD2), EC 1.10.3.12
   2 H+ [cytosol] + Menaquinol 8 [cytosol] + 0.5 O2 [cytosol] -> H2O [cytosol] + 2 H+ [extracellular space] + Menaquinone 8 [cytosol]
   Genes: (ERR2221362.contigs.RAST.CDS.206 or ERR2221362.contigs.RAST.CDS.632) or (ERR2221362.contigs.RAST.CDS.205 or ERR2221362.contigs.RAST.CDS.631)
   MetaNetX MNXR68616

11. NADH dehydrogenase (menaquinone-8 & 0 protons) (NADH10), EC 1.6.5.3
   H+ + Menaquinone 8 + NADH -> Menaquinol 8 + NAD+  (cytosol)
   Genes: ERR2221362.contigs.RAST.CDS.200 or ERR2221362.contigs.RAST.CDS.1229
   MetaNetX MNXR83428

12. NADH dehydrogenase (menaquinone-8 & 2 protons) (NADH7), EC 1.6.5.3
   3 H+ [cytosol] + Menaquinone 8 [cytosol] + NADH [cytosol] -> 2 H+ [extracellular space] + Menaquinol 8 [cytosol] + NAD+ [cytosol]
   Genes: ERR2221362.contigs.RAST.CDS.936
   MetaNetX MNXR69516

13. bio1
   0.0030965 10-Formyltetrahydrofolate + 0.0030965 2-Demethylmenaquinone 8 + 0.0030965 5-Methyltetrahydrofolate + 0.0030965 acyl carrier protein + 0.025011 Peptidoglycan polymer (n subunits) + 0.0030965 Adenosylcobalamin + 0.42793 L-alanine + 0.0030965 S-Adenosyl-L-methionine + 0.2467 L-arginine + 0.20083 L-asparagine + 0.20083 L-aspartate + 40.1102 ATP + 0.0030965 calcium(2+) + 0.0030965 Chloride + 0.010648 cardiolipin (tetraoctadecanoyl, n-C18:0) + 0.010648 cardiolipin (14-methyl-hexadecanoyl, anteiso-C17) + 0.010648 cardiolipin (15-methyl-hexadecanoyl, iso-C17) + 0.0030965 CoA + 0.0030965 Co2+ + 0.084104 CTP + 0.0030965 Cu2+ + 0.076147 L-cysteine + 0.019048 dATP + 0.012997 dCTP + 0.012997 dGTP + DNA replication + 0.019048 dTTP + 0.0030965 FAD + 0.0030965 Fe2+ + 0.0030965 Fe3+ + 0.21909 L-glutamine + 0.21909 L-glutamate + 0.50987 Glycine + 0.001806 glycerol teichoic acid (n=45), linked, unsubstituted + 0.001806 glycerol teichoic acid (n=45), linked, D-ala substituted + 0.001806 glycerol teichoic acid (n=45), linked, glucose substituted + 0.0030965 Reduced glutathione + 0.13541 GTP + 35.5403 H2O + 0.079264 L-histidine + 0.2418 L-isoleucine + 0.0030965 potassium + 0.37539 L-leucine + 0.28544 L-lysine + 0.1278 L-methionine + 0.0030965 magnesium + 0.0030965 Mn2+ + 0.0030965 Menaquinone 8 + 0.0030965 NAD+ + 0.0030965 NADP+ + 0.010648 phosphatidylethanolamine (dioctadecanoyl, n-C18:0) + 0.010648 Phosphatidylethanolamine (14-methyl-hexadecanoyl, anteiso-C17) + 0.010648 Phosphatidylethanolamine (15-methyl-hexadecanoyl, iso-C17) + 0.010648 Phosphatidylglycerol (dioctadecanoyl, n-C18:0) + 0.010648 Phosphatidylglycerol (14-methyl-hexadecanoyl, anteiso-C17) + 0.010648 Phosphatidylglycerol (15-methyl-hexadecanoyl, iso-C17) + 0.15452 L-phenylalanine + 0.0030965 Protoheme + 0.18435 L-proline + Protein biosynthesis + 0.0030965 Putrescine + 0.0030965 Pyridoxal 5-phosphate + 0.0030965 Ubiquinone-8 + 0.0030965 Riboflavin + RNA transcription + 0.17946 L-serine + 0.0030965 Siroheme + 0.0030965 sulfate + 0.0030965 Spermidine + 0.001885 minor teichoic acid (acetylgalactosamine glucose phosphate, n=30) + 0.0030965 5,6,7,8-Tetrahydrofolate + 0.0030965 Thiamine diphosphate + 0.21107 L-threonine + 0.047202 L-tryptophan + 0.12068 L-tyrosine + 0.025011 Undecaprenyl diphosphate + 0.090832 UTP + 0.35223 L-valine + 0.0030965 Zinc -> 0.025011 Peptidoglycan polymer (n-1 subunits) + 40 ADP + 0.0030965 apoprotein + Produced biomass + 0.0030965 Cobinamide + 0.0030965 5,6-Dimethylbenzimidazole + 40 H+ + 39.9969 phosphate + 0.48461 Diphosphate  (cytosol)